A KEGG organism pathway
Organism: Hibiscus syriacus (Rose-of-Sharon) (Eukaryotes > Plants > Eudicots > Mallow family)
Projected from a reference pathway through KEGG orthologs, so not all of it need apply to this organism.

[Genes]
  120149472: DNA polymerase lambda [K03512; EC 2.7.7.7, 4.2.99.-]
  120129034: flap endonuclease 1-like [K04799; EC 3.1.-.-]
  120181811: flap endonuclease 1-like [K04799; EC 3.1.-.-]
  120213108: flap endonuclease 1-like isoform X1 [K04799; EC 3.1.-.-]
  120165384: DNA ligase 4-like isoform X1 [K10777; EC 6.5.1.1]
  120142210: double-strand break repair protein MRE11-like isoform X1 [K10865]
  120114162: DNA repair protein RAD50 [K10866; EC 3.6.-.-]
  120128356: LOW QUALITY PROTEIN: DNA repair protein RAD50-like [K10866; EC 3.6.-.-]
  120114143: ATP-dependent DNA helicase 2 subunit KU70 [K10884]
  120136110: ATP-dependent DNA helicase 2 subunit KU80 [K10885]
  120145744: DNA repair protein XRCC4-like [K10886]
  120183320: DNA repair protein XRCC4-like [K10886]
  120189648: DNA repair protein XRCC4-like [K10886]

This pathway is Non-homologous end-joining - Hibiscus syriacus (Rose-of-Sharon).
KEGG pathway hsyr03450
Class: Genetic Information Processing > Replication and repair
